D-Amino acid metabolism - Anarhichas minor (spotted wolffish)
KEGG pathway amir00470
Organism: Anarhichas minor (spotted wolffish) (Eukaryotes > Animals > Fishes > other Teleostei)
Projected from a reference pathway through KEGG orthologs, so not all of it need apply to this organism.
Only part of this genome's gene assignments is listed here.
Class: Metabolism > Metabolism of other amino acids

## Reactions
* cis-4-Hydroxy-D-proline => 1-Pyrroline-4-hydroxy-2-carboxylate. cis-4-Hydroxy-D-proline + Oxygen <=> 1-Pyrroline-4-hydroxy-2-carboxylate + Hydrogen peroxide (R04221, EC 1.4.3.3). Catalysed by D-amino-acid oxidase: 142957601.
* D-Ornithine => 5-Amino-2-oxopentanoic acid. D-Ornithine + H2O + Oxygen <=> 5-Amino-2-oxopentanoic acid + Ammonia + Hydrogen peroxide (R02457, EC 1.4.3.3). Catalysed by D-amino-acid oxidase: 142957601.
* D-Arginine => 5-Guanidino-2-oxopentanoate. D-Arginine + H2O + Oxygen <=> 5-Guanidino-2-oxopentanoate + Ammonia + Hydrogen peroxide (R02923, EC 1.4.3.3). Catalysed by D-amino-acid oxidase: 142957601.
* D-Glutamine => D-Glutamate. D-Glutamine + H2O <=> D-Glutamate + Ammonia (R01579, EC 3.5.1.2). Catalysed by glutaminase: 142952804, glsb (142965114).
* D-Serine <=> Pyruvate. D-Serine <=> Pyruvate + Ammonia (R00221, EC 4.3.1.18). Catalysed by D-serine ammonia-lyase: 142956361.
* D-Proline => 1-Pyrroline-2-carboxylate. D-Proline + Oxygen <=> 1-Pyrroline-2-carboxylate + Hydrogen peroxide (R02894, EC 1.4.3.3). Catalysed by D-amino-acid oxidase: 142957601.
